Galactose metabolism - Acinetobacter radioresistens
KEGG pathway arj00052
Organism: Acinetobacter radioresistens (Prokaryotes > Bacteria > other Gammaproteobacteria > Acinetobacter)
Projected from a reference pathway through KEGG orthologs, so not all of it need apply to this organism.
Only part of this genome's gene assignments is listed here.
Class: Metabolism > Carbohydrate metabolism

Reactions:
  UDP-alpha-D-galactose <=> UDP-glucose. UDP-glucose <=> UDP-alpha-D-galactose (R00291, EC 5.1.3.2). Catalysed by UDP-glucose 4-epimerase: galE (DOM24_00330), DOM24_06370.
  D-Glucose 1-phosphate <=> UDP-glucose. UTP + D-Glucose 1-phosphate <=> Diphosphate + UDP-glucose (R00289, EC 2.7.7.9). Catalysed by UTP--glucose-1-phosphate uridylyltransferase: galU (DOM24_00315).
  D-Glucose 1-phosphate <=> alpha-D-Glucose 6-phosphate (R00959, EC 5.4.2.2). Catalysed by phosphomannomutase / phosphoglucomutase: DOM24_11145.
